Organism: Phalaenopsis equestris
Source: PlantRegMap

Genes with the motif in their promoter (451):
PEQU_00026 PEQU_00055 PEQU_00114 PEQU_00151 PEQU_00166 PEQU_00241 PEQU_00291 PEQU_00308 PEQU_00434 PEQU_00511 PEQU_00541 PEQU_00716 PEQU_00835 PEQU_00836 PEQU_00865 PEQU_01289 PEQU_01384 PEQU_01694 PEQU_01887 PEQU_01925 PEQU_01941 PEQU_02055 PEQU_02216 PEQU_02328 PEQU_02408
PEQU_02467 PEQU_02516 PEQU_02517 PEQU_02534 PEQU_02565 PEQU_02633 PEQU_02680 PEQU_02729 PEQU_02787 PEQU_02964 PEQU_02996 PEQU_03027 PEQU_03124 PEQU_03198 PEQU_03234 PEQU_03393 PEQU_03497 PEQU_03557 PEQU_03575 PEQU_03736 PEQU_03822 PEQU_03973 PEQU_04165 PEQU_04395 PEQU_04540
PEQU_04554 PEQU_04690 PEQU_04721 PEQU_04737 PEQU_04830 PEQU_04897 PEQU_04963 PEQU_05015 PEQU_05048 PEQU_05059 PEQU_05137 PEQU_05247 PEQU_05270 PEQU_05704 PEQU_05725 PEQU_05764 PEQU_05891 PEQU_06070 PEQU_06125 PEQU_06133 PEQU_06139 PEQU_06265 PEQU_06350 PEQU_06424 PEQU_06486
PEQU_06621 PEQU_06646 PEQU_06671 PEQU_06722 PEQU_06745 PEQU_06769 PEQU_06964 PEQU_07142 PEQU_07191 PEQU_07263 PEQU_07382 PEQU_07508 PEQU_07522 PEQU_07655 PEQU_07661 PEQU_07673 PEQU_07715 PEQU_07730 PEQU_07903 PEQU_07932 PEQU_07973 PEQU_08049 PEQU_08109 PEQU_08170 PEQU_08189
PEQU_08229 PEQU_08269 PEQU_08610 PEQU_08886 PEQU_08947 PEQU_08948 PEQU_09019 PEQU_09022 PEQU_09050 PEQU_09169 PEQU_09186 PEQU_09213 PEQU_09359 PEQU_09476 PEQU_09643 PEQU_09646 PEQU_09669 PEQU_09701 PEQU_09715 PEQU_09936 PEQU_09945 PEQU_09954 PEQU_10136 PEQU_10162 PEQU_10176
PEQU_10200 PEQU_10310 PEQU_10908 PEQU_10973 PEQU_11154 PEQU_11239 PEQU_11278 PEQU_11415 PEQU_11445 PEQU_11503 PEQU_11623 PEQU_11624 PEQU_11650 PEQU_11681 PEQU_11784 PEQU_11786 PEQU_11943 PEQU_12012 PEQU_12018 PEQU_12039 PEQU_12129 PEQU_12148 PEQU_12187 PEQU_12435 PEQU_12439
PEQU_12471 PEQU_12602 PEQU_12705 PEQU_12742 PEQU_12841 PEQU_12995 PEQU_13087 PEQU_13112 PEQU_13114 PEQU_13376 PEQU_13381 PEQU_13414 PEQU_13512 PEQU_13527 PEQU_13639 PEQU_13683 PEQU_13799 PEQU_13980 PEQU_13984 PEQU_13998 PEQU_14063 PEQU_14227 PEQU_14302 PEQU_14382 PEQU_14403
PEQU_14410 PEQU_14425 PEQU_14555 PEQU_14751 PEQU_14785 PEQU_14846 PEQU_14851 PEQU_15057 PEQU_15059 PEQU_15089 PEQU_15099 PEQU_15155 PEQU_15189 PEQU_15229 PEQU_15474 PEQU_15658 PEQU_15711 PEQU_15714 PEQU_15777 PEQU_15816 PEQU_15839 PEQU_15935 PEQU_15988 PEQU_16142 PEQU_16170
PEQU_16204 PEQU_16235 PEQU_16406 PEQU_16409 PEQU_16436 PEQU_16454 PEQU_16521 PEQU_16731 PEQU_17052 PEQU_17091 PEQU_17144 PEQU_17154 PEQU_17171 PEQU_17216 PEQU_17328 PEQU_17329 PEQU_17368 PEQU_17537 PEQU_17539 PEQU_17630 PEQU_17724 PEQU_17799 PEQU_17829 PEQU_17861 PEQU_17999
PEQU_18275 PEQU_18331 PEQU_18513 PEQU_18551 PEQU_18552 PEQU_18678 PEQU_18781 PEQU_18831 PEQU_18900 PEQU_18901 PEQU_18924 PEQU_18974 PEQU_19067 PEQU_19142 PEQU_19143 PEQU_19147 PEQU_19169 PEQU_19261 PEQU_19291 PEQU_19397 PEQU_19426 PEQU_19484 PEQU_19642 PEQU_19724 PEQU_19731
PEQU_19755 PEQU_19783 PEQU_19864 PEQU_19867 PEQU_19994 PEQU_19999 PEQU_20018 PEQU_20055 PEQU_20063 PEQU_20117 PEQU_20125 PEQU_20342 PEQU_20353 PEQU_20534 PEQU_20536 PEQU_20537 PEQU_20724 PEQU_20883 PEQU_20947 PEQU_21019 PEQU_21096 PEQU_21229 PEQU_21388 PEQU_21405 PEQU_21421
PEQU_21430 PEQU_21655 PEQU_21761 PEQU_21867 PEQU_21894 PEQU_21931 PEQU_21968 PEQU_22416 PEQU_22428 PEQU_22733 PEQU_22857 PEQU_22902 PEQU_23015 PEQU_23075 PEQU_23193 PEQU_23374 PEQU_23587 PEQU_23628 PEQU_23697 PEQU_23762 PEQU_23806 PEQU_23811 PEQU_23947 PEQU_23958 PEQU_24190
PEQU_24191 PEQU_24337 PEQU_24359 PEQU_24383 PEQU_24388 PEQU_24477 PEQU_24564 PEQU_24597 PEQU_24703 PEQU_24994 PEQU_25052 PEQU_25183 PEQU_25320 PEQU_25323 PEQU_25433 PEQU_25444 PEQU_25667 PEQU_25849 PEQU_25852 PEQU_26151 PEQU_26376 PEQU_26440 PEQU_26460 PEQU_26467 PEQU_26480
PEQU_26486 PEQU_26653 PEQU_26737 PEQU_26842 PEQU_26847 PEQU_27040 PEQU_27089 PEQU_27295 PEQU_27469 PEQU_27600 PEQU_27674 PEQU_27738 PEQU_27956 PEQU_27966 PEQU_28218 PEQU_28516 PEQU_28614 PEQU_28643 PEQU_28935 PEQU_29531 PEQU_29641 PEQU_29653 PEQU_29741 PEQU_29742 PEQU_29844
PEQU_30146 PEQU_30148 PEQU_30330 PEQU_30363 PEQU_30590 PEQU_30614 PEQU_30693 PEQU_30893 PEQU_31375 PEQU_31383 PEQU_31392 PEQU_31411 PEQU_31789 PEQU_32071 PEQU_32110 PEQU_32256 PEQU_32258 PEQU_32374 PEQU_32584 PEQU_32660 PEQU_32661 PEQU_32928 PEQU_33029 PEQU_33114 PEQU_33466
PEQU_33484 PEQU_33572 PEQU_33733 PEQU_33799 PEQU_33828 PEQU_33971 PEQU_33995 PEQU_34318 PEQU_34342 PEQU_34378 PEQU_34581 PEQU_34740 PEQU_34829 PEQU_34838 PEQU_35042 PEQU_35074 PEQU_35388 PEQU_35699 PEQU_35844 PEQU_35878 PEQU_35882 PEQU_35908 PEQU_36116 PEQU_36225 PEQU_36631
PEQU_36764 PEQU_36962 PEQU_36969 PEQU_37115 PEQU_37120 PEQU_37292 PEQU_37300 PEQU_37366 PEQU_37593 PEQU_37686 PEQU_37779 PEQU_37989 PEQU_38284 PEQU_38424 PEQU_38490 PEQU_38491 PEQU_38584 PEQU_38604 PEQU_38704 PEQU_38713 PEQU_38815 PEQU_38965 PEQU_39046 PEQU_39049 PEQU_39132
PEQU_39134 PEQU_39153 PEQU_39186 PEQU_39229 PEQU_39332 PEQU_39349 PEQU_39412 PEQU_39462 PEQU_39761 PEQU_39873 PEQU_40066 PEQU_40195 PEQU_40786 PEQU_40968 PEQU_40983 PEQU_41004 PEQU_41028 PEQU_41130 PEQU_41170 PEQU_41333 PEQU_41618 PEQU_41910 PEQU_41941 PEQU_42021 PEQU_42225
PEQU_42250

Regulon: PEQU_01376 targets
